# Coenzyme metabolism > iron-sulfur cluster assembly machinery > mitochondrial ISC system > export machinery > sulfhydryl oxidase (ERV1)

Organism: Cardamine hirsuta
Source: MapMan bin assignment (PLAZA 5.0)

Genes assigned to this bin (1):
- CARHR039940

Identifier: 7.11.2.3.2
Parent bin: Coenzyme metabolism > iron-sulfur cluster assembly machinery > mitochondrial ISC system > export machinery
